A KEGG organism pathway
Organism: Acinetobacter zhairuonensis (Prokaryotes > Bacteria > other Gammaproteobacteria > Acinetobacter)
Derived from the reference map by orthology, which does not show that the pathway is active here.
Only part of this genome's gene assignments is listed here.

## Reaction sequence 1 (genes listed for only part of it)
(1) L-Glutamate => L-Glutamyl-tRNA(Glu). tRNA(Glu) + L-Glutamate + ATP <=> L-Glutamyl-tRNA(Glu) + Diphosphate + AMP (R05578, EC 6.1.1.17). Catalysed by glutamyl-tRNA synthetase: gltX (ACJQW4_06365).
(2) L-Glutamyl-tRNA(Glu) => (S)-4-Amino-5-oxopentanoate. L-Glutamyl-tRNA(Glu) + NADPH + H+ <=> (S)-4-Amino-5-oxopentanoate + tRNA(Glu) + NADP+ (R04109, EC 1.2.1.70). Catalysed by glutamyl-tRNA reductase: hemA (ACJQW4_00920).
(3) (S)-4-Amino-5-oxopentanoate => 5-Aminolevulinate. Reaction R02272.
(4) 5-Aminolevulinate => Porphobilinogen. 2 5-Aminolevulinate <=> Porphobilinogen + 2 H2O (R00036, EC 4.2.1.24). Catalysed by porphobilinogen synthase: hemB (ACJQW4_08710).
(5) Porphobilinogen => Hydroxymethylbilane. 4 Porphobilinogen + H2O <=> Hydroxymethylbilane + 4 Ammonia (R00084, EC 2.5.1.61). Catalysed by hydroxymethylbilane synthase: hemC (ACJQW4_04015).
(6) Hydroxymethylbilane => Uroporphyrinogen III. Reaction R03165.
(7) Uroporphyrinogen III => Coproporphyrinogen III. Uroporphyrinogen III <=> Coproporphyrinogen III + 4 CO2 (R03197, EC 4.1.1.37). Catalysed by uroporphyrinogen decarboxylase: hemE (ACJQW4_09875).
(8) Coproporphyrinogen III => Protoporphyrinogen IX. Coproporphyrinogen III + Oxygen <=> Protoporphyrinogen IX + 2 CO2 + 2 H2O (R03220, EC 1.3.3.3). Catalysed by coproporphyrinogen III oxidase: hemF (ACJQW4_06785).
(9) Protoporphyrinogen IX => Protoporphyrin. Reaction R03222 or R09489 or R12605.
(10) Protoporphyrin => Heme. Reaction R00310.

## Reaction sequence 2 (genes listed for only part of it)
(1) L-Glutamyl-tRNA(Glu) => (S)-4-Amino-5-oxopentanoate. Reaction R04109 (hemA), as in step 2 of reaction sequence 1.
(2) (S)-4-Amino-5-oxopentanoate => 5-Aminolevulinate. Reaction R02272.
(3) 5-Aminolevulinate => Porphobilinogen. Reaction R00036 (hemB), as in step 4 of reaction sequence 1.
(4) Porphobilinogen => Hydroxymethylbilane. Reaction R00084 (hemC), as in step 5 of reaction sequence 1.
(5) Hydroxymethylbilane => Uroporphyrinogen III. Reaction R03165.
(6) Uroporphyrinogen III => Precorrin 2. 2 S-Adenosyl-L-methionine + Uroporphyrinogen III <=> 2 S-Adenosyl-L-homocysteine + Precorrin 2 (R03194, EC 2.1.1.107). Catalysed by uroporphyrin-III C-methyltransferase / precorrin-2 dehydrogenase / sirohydrochlorin ferrochelatase: cysG (ACJQW4_01075).
(7) Precorrin 2 => Sirohydrochlorin. Precorrin 2 + NAD+ <=> Sirohydrochlorin + NADH + H+ (R03947, EC 1.3.1.76). Catalysed by uroporphyrin-III C-methyltransferase / precorrin-2 dehydrogenase / sirohydrochlorin ferrochelatase: cysG.
(8) Sirohydrochlorin => Siroheme. Siroheme + 2 H+ <=> Fe2+ + Sirohydrochlorin (R02864, EC 4.99.1.4). Catalysed by uroporphyrin-III C-methyltransferase / precorrin-2 dehydrogenase / sirohydrochlorin ferrochelatase: cysG.

## Further reactions
  Uroporphyrinogen I => Coproporphyrinogen I. Uroporphyrinogen I <=> Coproporphyrinogen I + 4 CO2 (R04972, EC 4.1.1.37). Catalysed by uroporphyrinogen decarboxylase: hemE.
  Fe2+ => Fe3+. Oxygen + 4 Fe2+ + 4 H+ <=> 4 Fe3+ + 2 H2O (R00078, EC 1.16.3.1). Catalysed by bacterioferritin: bfr (ACJQW4_01805), bfr (ACJQW4_06530).
  Heme => Heme O. Heme + H2O + trans,trans-Farnesyl diphosphate <=> Heme O + Diphosphate (R07411, EC 2.5.1.141). Catalysed by heme o synthase: cyoE (ACJQW4_12320).

Name of this pathway: Porphyrin metabolism - Acinetobacter zhairuonensis
KEGG pathway azu00860
Class: Metabolism > Metabolism of cofactors and vitamins
